AMP biosynthesis via de novo pathway in Clostridium cadaveris

Class: Purine metabolism. Proteins placed by automatic annotation (unreviewed entries).

Sub-pathway: AMP from IMP
Step 1 of 2: adenylosuccinate synthase (EC 6.3.4.4). Genes: purA (SAMN04487885_11342, A0A1I2M5W6)
  IMP + L-aspartate + GTP = N(6)-(1,2-dicarboxyethyl)-AMP + GDP + phosphate + 2 H(+) [RHEA:15753]
Step 2 of 2: adenylosuccinate lyase (EC 4.3.2.2). Genes: SAMN04487885_101205 (A0A1I2J9A4)
  (2S)-2-[5-amino-1-(5-phospho-beta-D-ribosyl)imidazole-4-carboxamido]succinate = 5-amino-1-(5-phospho-beta-D-ribosyl)imidazole-4-carboxamide + fumarate [RHEA:23920]
  N(6)-(1,2-dicarboxyethyl)-AMP = fumarate + AMP [RHEA:16853]
